Organism: Belliella buryatensis. Proteins placed by automatic annotation (unreviewed entries).

Sub-pathway: glutaryl-CoA from L-lysine
Step 6 of 6: dihydrolipoyllysine-residue succinyltransferase (EC 2.3.1.61). Genes: SAMN06295967_1136 (A0A239FMD4)
  N(6)-[(R)-dihydrolipoyl]-L-lysyl-[protein] + succinyl-CoA = N(6)-[(R)-S(8)-succinyldihydrolipoyl]-L-lysyl-[protein] + CoA [RHEA:15213]

Pathway: L-lysine degradation via saccharopine pathway (amino-acid degradation) in Belliella buryatensis.
